Pathway: Carbon fixation pathways in prokaryotes - Staphylococcus condimenti
KEGG pathway scv00720
Organism: Staphylococcus condimenti (Prokaryotes > Bacteria > Bacilli > Staphylococcus)
Derived from the reference map by orthology, which does not show that the pathway is active here.
Class: Metabolism > Energy metabolism

Carbon fixation is an important pathway for autotrophs living in various environments. Plants and cyanobacteria fix CO2 as organic compounds using solar energy mainly by the reductive pentose phosphate cycle (also called Calvin cycle, Calvin-Benson cycle, or Calvin-Benson-Bassham cycle). There are, at least, five additional carbon fixation pathways known to exist in autotrophic bacteria and archaea, which differ in reducing compounds, energy source, and oxygen sensitivity of enzymes. (i) The reductive citric acid cycle (Arnon-Buchanan cycle) is found in microaerophiles and anaerobes, such as green sulfur bacteria. In one complete turn of this cycle, four molecules of CO2 are fixed by the enzymes that are sensitive to oxygen, resulting in the production of one molecule of oxaloacetate, which is itself an intermediate of the cycle. (ii) The reductive acetyl-CoA pathway (Wood-Ljungdahl pathway) is found in strictly anaerobic bacteria and archaea (Proteobacteria, Planctomycetes, Spirochaetes, and Euryarchaeota), some of which are methane-forming. A bifunctional enzyme, carbon monoxide dehydrogenase/acetyl-CoA synthase, catalyzes the reactions from CO2 to CO and from CO2 to a methyl group, and then to generate acetyl-CoA. (iii) The 3-hydroxypropionate bicycle is found in some green non-sulphur bacteria of the family Chloroflexaceae. In one complete turn of this bicycle, three molecules of bicarbonate are converted into one molecule of pyruvate. In addition, this bicycle provides the secondary benefit of useful intermediates for biosynthesis: acetyl-CoA, glyoxylate, and succinyl-CoA. (iv) The hydroxypropionate-hydroxybutyrate cycle is found in aerobic Crenarchaeota, Acidianus, Metallosphaera, and Sulfolobales. Some of the intermediates and the carboxylation reactions are the same as in the 3-hydroxypropionate bicycle. One complete turn of this cycle generates two molecules of acetyl-CoA, one of which is reutilized in the the cycle and the other is removed for cell material biosynthesis. (v) The dicarboxylate-hydroxybutyrate cycle was named after its intermediates: succinate (a kind of dicarboxylate) and hydroxybutyrate. This cycle has been found only in Ignicoccus hospitals, a strictly anaerobic hyperthermophilic archaea. Recent genome study suggests that this cycle may exist in Desulfurococcales (to which Ignicoccus belongs) and Thermoproteales (a taxon close to the origin of archaea). The first half of the cycle, from acetyl-CoA to succinate-CoA, corresponds to the reductive citric acid cycle and the latter half of the cycle, from succinate-CoA to two molecules of acetyl-CoA, corresponds to the hydroxypropionate-hydroxybutyrate cycle.

Phosphate acetyltransferase-acetate kinase pathway, acetyl-CoA => acetate (module M00579, complete in this genome):
Step 1: Acetyl-CoA <=> Acetyl phosphate. Acetyl-CoA + Orthophosphate <=> CoA + Acetyl phosphate (R00230, EC 2.3.1.8). Catalysed by phosphate acetyltransferase: eutD (A4G25_06470).
Step 2: Acetyl phosphate <=> Acetate. ATP + Acetate <=> ADP + Acetyl phosphate (R00315, EC 2.7.2.1). Catalysed by acetate kinase: A4G25_00925.

Reductive citrate cycle (Arnon-Buchanan cycle) (module M00173, partly present):
Step 1: Acetyl-CoA => Pyruvate. 2 Reduced ferredoxin + Acetyl-CoA + CO2 + 2 H+ <=> 2 Oxidized ferredoxin + Pyruvate + CoA (R01196, EC 1.2.7.11). Catalysed by 2-oxoglutarate/2-oxoacid ferredoxin oxidoreductase subunit alpha: A4G25_02780; 2-oxoglutarate/2-oxoacid ferredoxin oxidoreductase subunit beta: A4G25_02775.
Step 2: Pyruvate => Phosphoenolpyruvate. ATP + Pyruvate + Orthophosphate <=> AMP + Phosphoenolpyruvate + Diphosphate (R00206, EC 2.7.9.1). Catalysed by pyruvate, orthophosphate dikinase: A4G25_11655.
Step 3: Phosphoenolpyruvate => Oxaloacetate. Reaction R00345. No gene is listed for this step.
  Alternative to steps 2-3: Pyruvate => Oxaloacetate. ATP + Pyruvate + HCO3- <=> ADP + Orthophosphate + Oxaloacetate (R00344, EC 6.4.1.1). Catalysed by pyruvate carboxylase: A4G25_04015.
Step 4: Oxaloacetate => (S)-Malate. (S)-Malate + NAD+ <=> Oxaloacetate + NADH + H+ (R00342, EC 1.1.1.37). Catalysed by malate dehydrogenase: A4G25_05995.
Step 5: (S)-Malate <=> Fumarate. (S)-Malate <=> Fumarate + H2O (R01082, EC 4.2.1.2). Catalysed by fumarate hydratase, class II: A4G25_00355.
Step 6: Fumarate <=> Succinate. Quinone + Succinate <=> Hydroquinone + Fumarate (R02164, EC 1.3.5.1). Catalysed by succinate dehydrogenase flavoprotein subunit: sdhA (A4G25_03885); succinate dehydrogenase iron-sulfur subunit: sdhB (A4G25_03880); succinate dehydrogenase cytochrome b subunit: A4G25_03890.
Step 7: Succinate => Succinyl-CoA. ATP + Succinate + CoA <=> ADP + Orthophosphate + Succinyl-CoA (R00405, EC 6.2.1.5). Catalysed by succinyl-CoA synthetase alpha subunit: A4G25_03010; succinyl-CoA synthetase beta subunit: sucC (A4G25_03015).
Step 8: Succinyl-CoA => 2-Oxoglutarate. 2 Reduced ferredoxin + Succinyl-CoA + CO2 + 2 H+ <=> 2 Oxidized ferredoxin + 2-Oxoglutarate + CoA (R01197, EC 1.2.7.11, 1.2.7.3). Catalysed by 2-oxoglutarate/2-oxoacid ferredoxin oxidoreductase subunit alpha: A4G25_02780; 2-oxoglutarate/2-oxoacid ferredoxin oxidoreductase subunit beta: A4G25_02775.
Step 9: 2-Oxoglutarate => Isocitrate. Isocitrate + NADP+ <=> 2-Oxoglutarate + CO2 + NADPH + H+ (R00267, EC 1.1.1.42). Catalysed by isocitrate dehydrogenase: A4G25_01005.
Step 10: Isocitrate => cis-Aconitate. Isocitrate <=> cis-Aconitate + H2O (R01900, EC 4.2.1.3). Catalysed by aconitate hydratase: A4G25_02515.
Step 11: cis-Aconitate => Citrate. Citrate <=> cis-Aconitate + H2O (R01325, EC 4.2.1.3). Catalysed by aconitate hydratase: A4G25_02515.
Step 12: Citrate => (3S)-Citryl-CoA. Reaction R01322. No gene is listed for this step.
Step 13: (3S)-Citryl-CoA => Oxaloacetate + Acetyl-CoA. Reaction R00354. No gene is listed for this step.

Further reactions:
  Acetyl-CoA => Malonyl-CoA. ATP + Acetyl-CoA + HCO3- <=> ADP + Orthophosphate + Malonyl-CoA (R00742, EC 6.4.1.2). Catalysed by acetyl-CoA carboxylase, biotin carboxylase subunit: A4G25_01720, A4G25_09940; acetyl-CoA carboxylase carboxyl transferase subunit alpha: A4G25_00980; acetyl-CoA carboxylase carboxyl transferase subunit beta: A4G25_00975; acetyl-CoA carboxylase biotin carboxyl carrier protein: A4G25_01715, A4G25_09935.
  Acetoacetyl-CoA => Acetyl-CoA. 2 Acetyl-CoA <=> CoA + Acetoacetyl-CoA (R00238, EC 2.3.1.9). Catalysed by acetyl-CoA C-acetyltransferase: A4G25_10715.
  Formate + Tetrahydrofolate => 10-Formyltetrahydrofolate. Tetrahydrofolate + Formate + ATP <=> ADP + Orthophosphate + 10-Formyltetrahydrofolate (R00943, EC 6.3.4.3). Catalysed by formate--tetrahydrofolate ligase: A4G25_00830.
  10-Formyltetrahydrofolate => 5,10-Methenyltetrahydrofolate. 5,10-Methenyltetrahydrofolate + H2O <=> 10-Formyltetrahydrofolate + H+ (R01655, EC 3.5.4.9). Catalysed by methylenetetrahydrofolate dehydrogenase (NADP+) / methenyltetrahydrofolate cyclohydrolase: A4G25_04270.
  5,10-Methenyltetrahydrofolate => 5,10-Methylenetetrahydrofolate. 5,10-Methylenetetrahydrofolate + NADP+ <=> 5,10-Methenyltetrahydrofolate + NADPH (R01220, EC 1.5.1.5). Catalysed by methylenetetrahydrofolate dehydrogenase (NADP+) / methenyltetrahydrofolate cyclohydrolase: A4G25_04270.
  Acetate => Acetyl-CoA. ATP + Acetate + CoA <=> AMP + Diphosphate + Acetyl-CoA (R00235, EC 6.2.1.1). Catalysed by acetyl-CoA synthetase: A4G25_00825, A4G25_08865.

Modules complete in this genome:
  Phosphate acetyltransferase-acetate kinase pathway, acetyl-CoA => acetate (M00579)
